A KEGG organism pathway
Organism: Pseudoduganella chitinolytica (Prokaryotes > Bacteria > Betaproteobacteria > Pseudoduganella)
The steps and any description are KEGG's general ones. This genome's genes are matched to them by orthology.

[Interactions and regulation (reference wiring, genes placed by orthology)]
nagZ indirectly inhibits PX653_01490 [blaI]/PX653_20010 [blaI]/PX653_24985 [blaI].
PX653_01490 [blaI]/PX653_20010 [blaI]/PX653_24985 [blaI] represses expression of bla.
PX653_18495 [ampC] inhibits beta-Lactam antibiotics.
beta-Lactam antibiotics inhibits PX653_08270 [mrcA]/PX653_24485 [mrcA], mrdA, PX653_15800 [ftsI] and the complex of PX653_00200 [acrB] group (PX653_00200 [acrB], PX653_09440 [acrB], PX653_12645 [acrB], PX653_25920 [acrB], PX653_27025 [acrB]) + PX653_00205 [acrA] group (PX653_00205 [acrA], PX653_01235 [acrA], PX653_09445 [acrA], PX653_12650 [acrA], PX653_25925 [acrA], PX653_27030 [acrA]) + adeC group (adeC, PX653_19040 [tolC], PX653_00195 [oprM], PX653_02555 [oprM], PX653_13510 [oprM], PX653_26995 [oprM]).
beta-Lactam antibiotics indirectly activates PX653_14050 [ampG]/PX653_22060 [ampG]/PX653_27425 [ampG].
beta-Lactam antibiotics activates PX653_16375 [blaR1]/PX653_24980 [blaR1].
PX653_16375 [blaR1]/PX653_24980 [blaR1] inhibits PX653_01490 [blaI]/PX653_20010 [blaI]/PX653_24985 [blaI].
PX653_14050 [ampG]/PX653_22060 [ampG]/PX653_27425 [ampG] indirectly activates nagZ.
bla inhibits beta-Lactam antibiotics.

[Genes]
PX653_14050: MFS transporter [K08218]
PX653_22060: MFS transporter [K08218]
PX653_27425: MFS transporter [K08218]
nagZ (PX653_06185): beta-N-acetylhexosaminidase [K01207; EC 3.2.1.52]
PX653_18495: beta-lactamase [K01467; EC 3.5.2.6]
PX653_16375: M56 family metallopeptidase [K02172]
PX653_24980: M56 family metallopeptidase [K02172]
PX653_01490: BlaI/MecI/CopY family transcriptional regulator [K02171]
PX653_20010: BlaI/MecI/CopY family transcriptional regulator [K02171]
PX653_24985: BlaI/MecI/CopY family transcriptional regulator [K02171]
bla (PX653_09935): class A beta-lactamase [K17836; EC 3.5.2.6]
PX653_00205: efflux RND transporter periplasmic adaptor subunit [K03585]
PX653_01235: efflux RND transporter periplasmic adaptor subunit [K03585]
PX653_09445: efflux RND transporter periplasmic adaptor subunit [K03585]
PX653_12650: efflux RND transporter periplasmic adaptor subunit [K03585]
PX653_25925: efflux RND transporter periplasmic adaptor subunit [K03585]
PX653_27030: efflux RND transporter periplasmic adaptor subunit [K03585]
PX653_00200: efflux RND transporter permease subunit [K18138]
PX653_09440: multidrug efflux RND transporter permease subunit [K18138]
PX653_12645: efflux RND transporter permease subunit [K18138]
PX653_25920: efflux RND transporter permease subunit [K18138]
PX653_27025: efflux RND transporter permease subunit [K18138]
PX653_00195: efflux transporter outer membrane subunit [K18139]
adeC (PX653_01245): AdeC/AdeK/OprM family multidrug efflux complex outer membrane factor [K18139]
PX653_02555: efflux transporter outer membrane subunit [K18139]
PX653_13510: efflux transporter outer membrane subunit [K18139]
PX653_26995: efflux transporter outer membrane subunit [K18139]
PX653_19040: TolC family outer membrane protein [K12340]
PX653_08270: PBP1A family penicillin-binding protein [K05366; EC 2.4.99.28, 3.4.16.4]
PX653_24485: penicillin-binding protein 1A [K05366; EC 2.4.99.28, 3.4.16.4]
mrdA (PX653_16745): penicillin-binding protein 2 [K05515; EC 3.4.16.4]
PX653_15800: penicillin-binding protein 2 [K03587; EC 3.4.16.4]
bla (PX653_09890): subclass B3 metallo-beta-lactamase [K17837; EC 3.5.2.6]

Name of this pathway: beta-Lactam resistance - Pseudoduganella chitinolytica
KEGG pathway tct01501
Class: Human Diseases > Drug resistance: antimicrobial

[Modules complete in this genome]
beta-Lactam resistance, Bla system (M00627)
